Organism: Coffea canephora

Inferred computationally, by protein orthology, from the curated rice pathway; names of forms and residue numbers follow that pathway's proteins.

Steps, following the curated links (steps without a link are placed after those that make their inputs):

1. Tyrosine aminotransferase
Reaction: L-Tyr + 2OG -> L-Glu + HPP
Location: cytosol
Enzyme or catalyst: Homologues of aminotransferase / tyrosine transaminase, L-tyrosine:2-oxoglutarate transaminase activity (EC 2.6.1.5)
Where:
  L-Tyr = L-tyrosine zwitterion
  2OG = 2-oxoglutarate(2-)
  L-Glu = L-glutamate(1-)
  HPP = 3-(4-hydroxyphenyl)pyruvate
  Homologues of aminotransferase / tyrosine transaminase = any of GSCOC_T00016754001, GSCOC_T00016755001, GSCOC_T00021280001
Followed by: step 2

2. Conversion of HPP to HGTA
Reaction: HPP + O2 -> CO2 + HGTA
Location: cytosol
Enzyme or catalyst: GSCOC_T00018223001, 4-hydroxyphenylpyruvate dioxygenase activity (EC 1.13.11.27)
Where:
  HGTA = homogentisate
Followed by: step 3
Leads on, in another pathway, to: Conversion of HGTA to MPBQ

3. Homogentisate 1,2-dioxygenase
Reaction: O2 + HGTA -> 4MAA
Location: cytosol
Enzyme or catalyst: GSCOC_T00021307001, homogentisate 1,2-dioxygenase activity (EC 1.13.11.5)
Where:
  4MAA = 4-maleylacetoacetate
Followed by: step 4

4. Maleylacetoacetate isomerase
Reaction: 4MAA -> 4FAA
Location: cytosol
Enzyme or catalyst: Homologues of glutathione S-transferase / maleylacetoacetate isomerase, maleylacetoacetate isomerase activity (EC 5.2.1.2)
Where:
  4FAA = 4-fumarylacetoacetate(2-)
  Homologues of glutathione S-transferase / maleylacetoacetate isomerase = any of GSCOC_T00003885001, GSCOC_T00003883001, GSCOC_T00003882001
Followed by: step 5

5. Fumarylacetoacetase
Reaction: H2O + 4FAA -> fumarate + ACA
Location: mitochondrion
Enzyme or catalyst: fumarylacetoacetase, fumarylacetoacetase activity (EC 3.7.1.2)
Where:
  fumarate = fumaric acid
  ACA = acetoacetic acid
  fumarylacetoacetase = any of GSCOC_T00025773001, GSCOC_T00017883001

6. Tyrosine aminotransferase
Reaction: L-Tyr [plastid] + 2OG [plastid stroma] -> L-Glu [plastid stroma] + p-hydroxyphenylpyruvate [plastid]
Enzyme or catalyst: GSCOC_T00036460001 [plastid], L-tyrosine:2-oxoglutarate transaminase activity (EC 2.6.1.5)
Where:
  p-hydroxyphenylpyruvate = 4-hydroxyphenylpyruvic acid

Participating genes (11): GSCOC_T00003882001, GSCOC_T00003883001, GSCOC_T00003885001, GSCOC_T00016754001, GSCOC_T00016755001, GSCOC_T00017883001, GSCOC_T00018223001, GSCOC_T00021280001, GSCOC_T00021307001, GSCOC_T00025773001, GSCOC_T00036460001

Pathway: tyrosine degradation I
Plant Reactome R-CCN-1119506

Part of: Amino acid catabolism